Pathway: Tryptophan metabolism - Eubacterium sulci
KEGG pathway euu00380
Organism: Eubacterium sulci (Prokaryotes > Bacteria > Clostridia > unclassified Anaerovoracaceae)
Derived from the reference map by orthology, which does not show that the pathway is active here.
Class: Metabolism > Amino acid metabolism

Reactions:
  Indole-3-acetaldehyde => Indole-3-acetate. Indole-3-acetaldehyde + NAD+ + H2O <=> Indole-3-acetate + NADH + H+ (R02678, EC 1.2.1.3). Catalysed by aldehyde dehydrogenase (NAD+): ADJ67_02120.
  Acetoacetyl-CoA => Acetyl-CoA. 2 Acetyl-CoA <=> CoA + Acetoacetyl-CoA (R00238, EC 2.3.1.9). Catalysed by acetyl-CoA C-acetyltransferase: ADJ67_07405.
  5-Hydroxyindoleacetaldehyde => 5-Hydroxyindoleacetate. 5-Hydroxyindoleacetaldehyde + NAD+ + H2O <=> 5-Hydroxyindoleacetate + H+ + NADH (R04903, EC 1.2.1.3). Catalysed by aldehyde dehydrogenase (NAD+): ADJ67_02120.
